Alzheimer disease - Mustela nigripes (black-footed ferret)
KEGG pathway mnp05010
Organism: Mustela nigripes (black-footed ferret) (Eukaryotes > Animals > Mammals > Carnivora)
Derived from the reference map by orthology, which does not show that the pathway is active here.
Class: Human Diseases > Neurodegenerative disease

## Interactions and regulation (reference wiring, genes placed by orthology)
* Key: -> activation, -| inhibition, => induced expression, =| repressed expression, --- binding, -+- dissociation, ..> indirect effect, -/- lost interaction, ... state change.
* APP --- NAE1; APBB1
* APP -| GAPDH group (GAPDH, 131999615 [GAPDH], 132004394 [GAPDH], 132005741 [GAPDH], 132010488 [GAPDH], 132017492 [GAPDH])
* MAPT -| ND1 group (ND1, ND2, ND3, ND4, ND4L, ND5, ND6, NDUFV1, NDUFV2, NDUFV3, NDUFA2, NDUFA3, COXFA4, COXFA4L2, NDUFA5, NDUFA6, NDUFA7, NDUFA8, NDUFA9, NDUFA10, NDUFAB1, NDUFA11, NDUFA12, NDUFA13, NDUFB3, NDUFB5, NDUFB6, NDUFB7, NDUFB8, NDUFB9, NDUFB10, NDUFB11, NDUFS1, NDUFS2, NDUFS4, NDUFS5, NDUFS6, NDUFS7, NDUFS8, NDUFC1, NDUFC2, 132008773 [ND6], 132022144 [NDUFA1], 132027946 [NDUFA3], 132013090 [NDUFA4], 132029216 [NDUFA4], 132017459 [NDUFAB1], 132009946 [NDUFB1], 132015243 [NDUFB3], 132009600 [NDUFB4], 132008277 [NDUFS3], 132008523 [NDUFS3])
* Manganese(2+) -| SDHA group (SDHA, SDHB, SDHC, SDHD, 132010576 [SDHC])
* RTN3/RTN4 -| BACE1/BACE2
* Hg -| MME
* the complex of APOE + LPL -> LRP1
* Amyloid beta protein 40/Amyloid beta protein 42 -> PPID/132002997 [PPID]
* Amyloid beta protein 40/Amyloid beta protein 42 -| COX3 group (COX3, COX1, COX2, 131999160 [COX5A], 132022582 [COX5B], 132017314 [COX6A], 132027171 [COX6A], 132002282 [COX6B], 132004913 [COX6B], 132014531 [COX6B], 132020824 [COX6C], 132018239 [COX7A]); HSD17B10
* PPID/132002997 [PPID] -> VDAC1 group (VDAC1, VDAC2, VDAC3, SLC25A4, SLC25A6, SLC25A5, SLC25A31, PPIF, 131998822 [VDAC1], 132017710 [VDAC3])
* 132013022 [CYC]/132015876 [CYC] -> CASP9
* CASP9 -> CASP3
* APAF1 -> CASP9
* Amyloid beta protein 40/Amyloid beta protein 42 -> FAS/TNFRSF1A; CHRM1 group (CHRM1, CHRM3, CHRM5, GRM5); AGER; GRIN1 group (GRIN1, GRIN2A, GRIN2B, GRIN2C, GRIN2D); CACNA1C group (CACNA1C, CACNA1D, CACNA1F, CACNA1S); CHRNA7
* Amyloid beta protein 40/Amyloid beta protein 42 -> DKK4/DKK2/DKK1 (indirect effect)
* CHRM1 group -> GNAQ
* GNAQ -> PLCB2 group (PLCB2, PLCB3, PLCB4, PLCB1)
* PLCB2 group -> D-myo-Inositol 1,4,5-trisphosphate
* D-myo-Inositol 1,4,5-trisphosphate -> ITPR1/ITPR2/ITPR3
* FAS/TNFRSF1A -> FADD
* FADD -> CASP8
* CASP8 -> BID; CASP3
* DKK4/DKK2/DKK1 -| WNT1 group (WNT1, WNT2B, WNT2, WNT3, WNT3A, WNT4, WNT5A, WNT5B, WNT6, WNT7A, WNT7B, WNT9B, WNT9A, WNT10A, WNT10B, WNT11, WNT16)
* WNT1 group -> the complex of LRP5/LRP6 + FZD7 group (FZD7, FZD1, FZD2, FZD3, FZD4, FZD5, FZD8, FZD6, FZD10, FZD9, 132013078 [FZD9_10])
* the complex of LRP5/LRP6 + FZD7 group -> DVL1/DVL2/DVL3
* DVL1/DVL2/DVL3 -| GSK3B
* GSK3B -> MAPT (phosphorylation)
* GSK3B -| CTNNB1 (phosphorylation)
* MAPT -| TUBA4A group (TUBA4A, TUBAL3, 132004098 [TUBA], 132011699 [TUBA], 132019643 [TUBA], 132019645 [TUBA], 132019646 [TUBA], 132020002 [TUBA], 132023410 [TUBA], 132025617 [TUBA]); TUBB3 group (TUBB3, TUBB4A, TUBB2A, TUBB, TUBB1, TUBB6, TUBB4B, 132017568 [TUBB])
* AGER -> NOX1/CYBB/NOX4; HRAS group (HRAS, KRAS, NRAS, 132027717 [HRAS], 132002077 [NRAS])
* HRAS group -> ARAF/BRAF/RAF1
* ARAF/BRAF/RAF1 -> MAP2K1/MAP2K2 (phosphorylation)
* MAP2K1/MAP2K2 -> MAPK1/MAPK3/132008541 [ERK] (phosphorylation)
* NOX1/CYBB/NOX4 -> Superoxide
* Superoxide -> RELA/NFKB1
* RELA/NFKB1 => NOS2; PTGS2; TNF; IL6; IL1A/IL1B; CSF1
* Calcium cation -> PPP3CC group (PPP3CC, PPP3CA, PPP3CB, PPP3R2); NOS1; CAPN1/CAPN2; CALML4 group (CALML4, CALM1, CALML6, CALM3, CALM2, 132015160 [CALM], 132020019 [CALM], 132020856 [CALM])
* Calcium cation -> MAPK1/MAPK3/132008541 [ERK] (indirect effect)
* MAPK1/MAPK3/132008541 [ERK] -> CASP3
* CALML4 group -> PPP3CC group
* PPP3CC group -> BAD (dephosphorylation)
* PPP3CC group -> GSK3B
* GSK3B -> ARAF/BRAF/RAF1; MAP2K1/MAP2K2 (phosphorylation)
* NOS1 -> Nitric oxide
* CAPN1/CAPN2 -> CDK5R1
* PSEN1/PSEN2 -> RYR3; ITPR1/ITPR2/ITPR3
* PSEN1/PSEN2 -| EIF2AK3; ERN1
* PSEN1/PSEN2 -| ATF6 (indirect effect)
* EIF2AK3 -> EIF2S1
* EIF2S1 -> ATF4/132009003 [ATF4]
* ATF4/132009003 [ATF4] => DDIT3
* ERN1 -> XBP1
* ERN1 --- TRAF2
* TRAF2 -> MAP3K5
* MAP3K5 -> MAP2K7 (phosphorylation)
* MAP2K7 -> MAPK10/MAPK8/MAPK9 (phosphorylation)
* ATF6 => XBP1; DDIT3
* Amyloid beta protein 40/Amyloid beta protein 42 -| the complex of PSMA6 group (PSMA6, PSMA2, PSMA4, PSMA7, PSMA8, PSMA5, PSMA1, PSMA3, PSMB6, PSMB7, PSMB3, PSMB2, PSMB5, PSMB1, PSMB4, 132028088 [PSMA1]) + PSMC2 group (PSMC2, PSMC1, PSMC4, PSMC6, PSMC5, PSMD2, PSMD1, PSMD3, PSMD9, PSMD12, PSMD11, PSMD6, PSMD7, PSMD13, PSMD4, PSMD14, PSMD8, ADRM1, SEM1, 132007816 [PSMC2], 132025987 [PSMC1], 132008392 [PSMC3])
* 132028961 [CASP12] -> CASP3
* Zinc cation -> GSK3B
* Amyloid beta protein 40/Amyloid beta protein 42 -> MAP3K5
* Fe2+ -> CDK5
* CDK5 -> GSK3B
* CDK5 -> MAPT (phosphorylation)
* CDK5R1 -> MAPT (phosphorylation)
* CASP3 -> MAPT
* CASP7 -> MAPT
* PSEN1 -> GSK3B
* GSK3B -| KIF5C group (KIF5C, KIF5A, KIF5B, KLC1, KLC3, KLC4, KLC2) (phosphorylation)
* [Protein]-N(epsilon)-(carboxymethyl)lysine/[Protein]-N(epsilon)-(carboxyethyl)lysine/[Protein]-pyrraline -> AGER
* TNF -> TNFRSF1A
* INS -> INSR
* INSR -> IRS1 group (IRS1, IRS2, IRS4, 132026555 [IRS3]) (phosphorylation)
* IRS1 group -> PIK3CD group (PIK3CD, PIK3CB, PIK3CA, PIK3R3, PIK3R2, PIK3R1)
* PIK3CD group -> Phosphatidylinositol-3,4,5-trisphosphate
* Phosphatidylinositol-3,4,5-trisphosphate -> AKT1/AKT2/AKT3
* EIF2AK2 -| IRS1 group (phosphorylation)
* MAPK10/MAPK8/MAPK9 -| IRS1 group (phosphorylation)
* CHUK/IKBKB/IKBKG -| IRS1 group (phosphorylation)
* MTOR -| the complex of ULK1/ULK2 + RB1CC1 + ATG101 (phosphorylation)
* the complex of BECN1/BECN2 + PIK3R4 + PIK3C3 + ATG14 + NRBF2 -> 1-Phosphatidyl-1D-myo-inositol 3-phosphate
* 1-Phosphatidyl-1D-myo-inositol 3-phosphate -> WIPI1/WIPI2
* ATG2B/ATG2A --- WIPI1/WIPI2

## Genes
* 131999615: glyceraldehyde-3-phosphate dehydrogenase-like [K00134; EC 1.2.1.12]
* 132004394: glyceraldehyde-3-phosphate dehydrogenase-like [K00134; EC 1.2.1.12]
* 132005741: glyceraldehyde-3-phosphate dehydrogenase-like [K00134; EC 1.2.1.12]
* 132010488: glyceraldehyde-3-phosphate dehydrogenase-like [K00134; EC 1.2.1.12]
* 132017492: glyceraldehyde-3-phosphate dehydrogenase-like [K00134; EC 1.2.1.12]
* GAPDH (132019929): glyceraldehyde-3-phosphate dehydrogenase [K00134; EC 1.2.1.12]
* WNT2B (132001300): wingless-type MMTV integration site family, member 2 [K00182]
* WNT2 (132014966): wingless-type MMTV integration site family, member 2 [K00182]
* SDHA (132028167): succinate dehydrogenase [ubiquinone] flavoprotein subunit, mitochondrial isoform X1 [K00234; EC 1.3.5.1]
* SDHB (132001647): succinate dehydrogenase [ubiquinone] iron-sulfur subunit, mitochondrial [K00235; EC 1.3.5.1]
* 132010576: succinate dehydrogenase (ubiquinone) cytochrome b560 subunit [K00236]
* SDHC (132025753): succinate dehydrogenase (ubiquinone) cytochrome b560 subunit [K00236]
* SDHD (132028395): succinate dehydrogenase (ubiquinone) membrane anchor subunit [K00237]
* WNT3 (132003761): wingless-type MMTV integration site family, member 3 [K00312]
* WNT3A (132027458): wingless-type MMTV integration site family, member 3 [K00312]
* WNT4 (132001736): wingless-type MMTV integration site family, member 4 [K00408]
* 132004841: cytochrome b-c1 complex subunit Rieske, mitochondrial [K00411; EC 7.1.1.8]
* CYTB (20466150): ubiquinol-cytochrome c reductase cytochrome b subunit [K00412]
* 132011289: ubiquinol-cytochrome c reductase core subunit 1 [K00414]
* 132026800: cytochrome b-c1 complex subunit 2, mitochondrial [K00415]
* 132000819: ubiquinol-cytochrome c reductase subunit 6 [K00416]
* 132022652: cytochrome b-c1 complex subunit 7-like [K00417]
* 132026194: cytochrome b-c1 complex subunit 7-like [K00417]
* 132028508: ubiquinol-cytochrome c reductase subunit 8 [K00418]
* 132023847: ubiquinol-cytochrome c reductase subunit 9 [K00419]
* 132010723: ubiquinol-cytochrome c reductase subunit 10 [K00420]
* WNT5A (132011434): wingless-type MMTV integration site family, member 5 [K00444]
* WNT5B (132019984): wingless-type MMTV integration site family, member 5 [K00444]
* WNT6 (132012885): wingless-type MMTV integration site family, member 6 [K00445]
* WNT7A (132009901): wingless-type MMTV integration site family, member 7 [K00572]
* WNT7B (132019118): wingless-type MMTV integration site family, member 7 [K00572]
* PIK3C3 (132023584): phosphatidylinositol 3-kinase catalytic subunit type 3 isoform X1 [K00914; EC 2.7.1.137]
* PIK3CD (132001008): phosphatidylinositol 4,5-bisphosphate 3-kinase catalytic subunit delta isoform isoform X1 [K00922; EC 2.7.1.153]
* PIK3CB (132010495): LOW QUALITY PROTEIN: phosphatidylinositol 4,5-bisphosphate 3-kinase catalytic subunit beta isoform [K00922; EC 2.7.1.153]
* PIK3CA (132012033): phosphatidylinositol 4,5-bisphosphate 3-kinase catalytic subunit alpha isoform [K00922; EC 2.7.1.153]
* LPL (131998803): lipoprotein lipase [K01059; EC 3.1.1.34]
* WNT9B (132004000): wingless-type MMTV integration site family, member 9 [K01064]
* WNT9A (132027456): wingless-type MMTV integration site family, member 9 [K01064]
* WNT10A (132013558): wingless-type MMTV integration site family, member 10 [K01357]
* WNT10B (132020687): wingless-type MMTV integration site family, member 10 [K01357]
* CAPN1 (132019080): calpain-1 catalytic subunit [K01367; EC 3.4.22.52]
* WNT11 (132011974): wingless-type MMTV integration site family, member 11 [K01384]
* MME (132012112): neprilysin [K01389; EC 3.4.24.11]
* IDE (132016624): insulin-degrading enzyme isoform X1 [K01408; EC 3.4.24.56]
* WNT16 (132014957): wingless-type MMTV integration site family, member 16 [K01558]
* APAF1 (132019338): apoptotic protease-activating factor 1 [K02084]
* APC2 (132010709): adenomatous polyposis coli protein 2 isoform X1 [K02085]
* APC (132028849): adenomatous polyposis coli protein isoform X1 [K02085]
* CDK5 (132014855): cyclin-dependent kinase 5 [K02090; EC 2.7.11.22]
* CTNNB1 (132011705): catenin beta-1 [K02105]
* ATP8 (20466142): F-type H+-transporting ATPase subunit 8 [K02125]
* ATP6 (20466143): F-type H+-transporting ATPase subunit a [K02126]
* ATP5PB (132001294): F-type H+-transporting ATPase subunit b [K02127]
* ATP5MC1 (132003615): F-type H+-transporting ATPase subunit c [K02128]
* 132010269: F-type H+-transporting ATPase subunit c [K02128]
* ATP5MC3 (132013852): F-type H+-transporting ATPase subunit c [K02128]
* ATP5MC2 (132019739): F-type H+-transporting ATPase subunit c [K02128]
* 132022671: F-type H+-transporting ATPase subunit c [K02128]
* ATP5PF (132012325): F-type H+-transporting ATPase subunit 6 [K02131]
* ATP5F1A (132023597): F-type H+-transporting ATPase subunit alpha [K02132]
* ATP5F1B (132019813): ATP synthase subunit beta, mitochondrial [K02133; EC 7.1.2.2]
* ATP5F1D (132010700): F-type H+-transporting ATPase subunit delta [K02134]
* 132009055: ATP synthase subunit epsilon, mitochondrial-like [K02135]
* ATP5F1C (132020043): F-type H+-transporting ATPase subunit gamma [K02136]
* ATP5PO (132010324): F-type H+-transporting ATPase subunit O [K02137]
* ATP5PD (132003958): ATP synthase subunit d, mitochondrial [K02138]
* AXIN1 (132027097): axin-1 isoform X1 [K02157]
* BAD (132019536): bcl2-associated agonist of cell death [K02158]
* DKK4 (132006558): dickkopf 1/2/4 [K02165]
* DKK2 (132014234): dickkopf 1/2/4 [K02165]
* DKK1 (132015186): dickkopf 1/2/4 [K02165]
* CALML4 (131999557): calmodulin-like protein 4 [K02183]
* CALM1 (132000098): calmodulin-1 [K02183]
* CALML6 (132002170): calmodulin-like protein 6 [K02183]
* CALM3 (132005201): calmodulin-3 [K02183]
* 132015160: calmodulin-1-like [K02183]
* 132020019: calmodulin-like protein 3 [K02183]
* 132020856: calmodulin-like [K02183]
* CALM2 (132021617): calmodulin-2 [K02183]
* CASP3 (132006389): caspase-3 [K02187; EC 3.4.22.56]
* FZD2 (132004445): frizzled-2 [K02235]
* COX1 (20466140): cytochrome c oxidase subunit I [K02256; EC 7.1.1.9]
* COX2 (20466141): cytochrome c oxidase subunit 2 [K02261]
* COX3 (20466144): cytochrome c oxidase subunit 3 [K02262]
* 131999160: cytochrome c oxidase subunit 5a [K02264]
* 132022582: cytochrome c oxidase subunit 5b [K02265]
* 132017314: cytochrome c oxidase subunit 6A1, mitochondrial-like [K02266]
* 132027171: cytochrome c oxidase subunit 6A2, mitochondrial isoform X1 [K02266]
* 132002282: cytochrome c oxidase subunit 6B1 [K02267]
* 132004913: cytochrome c oxidase subunit 6B2 isoform X1 [K02267]
* 132014531: cytochrome c oxidase subunit 6B1-like [K02267]
* 132020824: cytochrome c oxidase subunit 6c [K02268]
* 132018239: cytochrome c oxidase subunit 7A2, mitochondrial [K02270]
* FZD3 (132013527): frizzled-3 isoform X1 [K02329]
* DVL1 (132001712): segment polarity protein dishevelled [K02353]
* DVL2 (132003337): segment polarity protein dishevelled [K02353]
* DVL3 (132011994): segment polarity protein dishevelled [K02353]
* FZD4 (132025302): frizzled-4 [K02354]
* FADD (132017355): FAS-associated death domain protein isoform X1 [K02373]
* FZD5 (132013501): frizzled-5 [K02375]
* FZD8 (132020212): frizzled-8 [K02375]
* FZD6 (132014222): frizzled-6 [K02376]
* FZD7 (132013459): frizzled-7 [K02432]
* FZD1 (132015961): frizzled-1 [K02432]
* NFKB1 (132001757): nuclear factor NF-kappa-B p105 subunit isoform X1 [K02580]
* PIK3R3 (132000809): phosphatidylinositol 3-kinase regulatory subunit gamma isoform X1 [K02649]
* PIK3R2 (132011173): phosphatidylinositol 3-kinase regulatory subunit beta [K02649]
* PIK3R1 (132028693): phosphatidylinositol 3-kinase regulatory subunit alpha isoform X1 [K02649]
* PSMA1 (132022686): proteasome subunit alpha type-1 [K02725; EC 3.4.25.1]
* 132028088: LOW QUALITY PROTEIN: proteasome subunit alpha type-1-like [K02725; EC 3.4.25.1]
* PSMA2 (132016112): proteasome subunit alpha type-2 [K02726; EC 3.4.25.1]
* PSMA3 (131999985): proteasome subunit alpha type-3 isoform X1 [K02727; EC 3.4.25.1]
* PSMA4 (131998947): proteasome subunit alpha type-4 [K02728; EC 3.4.25.1]
* PSMA5 (132001252): proteasome subunit alpha type-5 isoform X1 [K02729; EC 3.4.25.1]
* PSMA6 (131999887): proteasome subunit alpha type-6 [K02730; EC 3.4.25.1]
* PSMA7 (132022085): proteasome subunit alpha type-7 [K02731; EC 3.4.25.1]
* PSMA8 (132023921): proteasome subunit alpha-type 8 isoform X1 [K02731; EC 3.4.25.1]
* PSMB1 (132018474): proteasome subunit beta type-1 [K02732; EC 3.4.25.1]
* PSMB2 (132002189): proteasome subunit beta type-2 [K02734; EC 3.4.25.1]
* PSMB3 (132004163): proteasome subunit beta type-3 [K02735; EC 3.4.25.1]
* PSMB4 (132001476): proteasome subunit beta type-4 [K02736; EC 3.4.25.1]
* PSMB5 (131999798): proteasome subunit beta type-5 [K02737; EC 3.4.25.1]
* PSMB6 (132003636): proteasome subunit beta type-6 [K02738; EC 3.4.25.1]
* PSMB7 (132024432): proteasome subunit beta type-7 [K02739; EC 3.4.25.1]
* HRAS (132016391): GTPase HRas isoform X1 [K02833]
* 132027717: LOW QUALITY PROTEIN: ras protein let-60-like [K02833]
* 132013078: frizzled-9-like [K02842]
* FZD10 (132023788): frizzled-10 [K02842]
* FZD9 (132027162): frizzled-9 [K02842]
* PSMD2 (132011983): 26S proteasome regulatory subunit N1 [K03028]
* PSMD4 (132001470): 26S proteasome regulatory subunit N10 [K03029]
* PSMD14 (132013784): 26S proteasome non-ATPase regulatory subunit 14 [K03030]
* PSMD8 (132006089): 26S proteasome regulatory subunit N12 [K03031]
* PSMD1 (132013632): 26S proteasome regulatory subunit N2 [K03032]
* PSMD3 (132004555): 26S proteasome regulatory subunit N3 [K03033]
* PSMD12 (132003433): 26S proteasome regulatory subunit N5 [K03035]
* PSMD11 (132003369): 26S proteasome regulatory subunit N6 [K03036]
* PSMD6 (132011473): 26S proteasome regulatory subunit N7 [K03037]
* PSMD7 (132004915): 26S proteasome regulatory subunit N8 [K03038]
* PSMD13 (132016233): 26S proteasome regulatory subunit N9 [K03039]
* 132007816: 26S proteasome regulatory subunit T1 [K03061]
* PSMC2 (132016014): 26S proteasome regulatory subunit T1 [K03061]
* PSMC1 (132000101): 26S proteasome regulatory subunit T2 [K03062]
* 132025987: 26S proteasome regulatory subunit T2 [K03062]
* PSMC4 (132005031): 26S proteasome regulatory subunit T3 [K03063]
* PSMC6 (131999951): 26S proteasome regulatory subunit T4 [K03064]
* 132008392: 26S proteasome regulatory subunit 6A [K03065]
* PSMC5 (132004264): 26S proteasome regulatory subunit T6 [K03066]
* LRP5 (132008378): low density lipoprotein receptor-related protein 5/6 [K03068]
* LRP6 (132019493): low density lipoprotein receptor-related protein 5/6 [K03068]
* FRAT1 (132015350): frequently rearranged in advanced T-cell lymphomas 1 [K03069]
* 132016662: frequently rearranged in advanced T-cell lymphomas 1 [K03069]
* GSK3B (132012195): glycogen synthase kinase-3 beta isoform X1 [K03083; EC 2.7.11.26]
* CSNK2A2 (132006048): casein kinase II subunit alpha' isoform X1 [K03097; EC 2.7.11.1]
* 132020395: LOW QUALITY PROTEIN: casein kinase II subunit alpha'-like [K03097; EC 2.7.11.1]
* CSNK2A1 (132021808): casein kinase II subunit alpha isoform X1 [K03097; EC 2.7.11.1]
* 132017129: casein kinase II subunit beta-like [K03115]
* CSNK2B (132017799): casein kinase II subunit beta [K03115]
* TNF (132017188): tumor necrosis factor isoform X1 [K03156]
* TNFRSF1A (132019939): tumor necrosis factor receptor superfamily member 1A [K03158]
* TRAF2 (132024227): TNF receptor-associated factor 2 isoform X1 [K03173; EC 2.3.2.27]
* WNT1 (132020688): wingless-type MMTV integration site family, member 1 [K03209]
* EIF2S1 (132000045): translation initiation factor 2 subunit 1 [K03237]
* CAPN2 (132025535): calpain-2 catalytic subunit [K03853; EC 3.4.22.53]
* ND1 (20466151): NADH dehydrogenase subunit 1 [K03878; EC 7.1.1.2]
* ND2 (20466139): NADH dehydrogenase subunit 2 [K03879; EC 7.1.1.2]
* ND3 (20466145): NADH dehydrogenase subunit 3 [K03880; EC 7.1.1.2]
* ND4 (20466147): NADH dehydrogenase subunit 4 [K03881; EC 7.1.1.2]
* ND4L (20466146): NADH dehydrogenase subunit 4L [K03882; EC 7.1.1.2]
* ND5 (20466148): NADH dehydrogenase subunit 5 [K03883; EC 7.1.1.2]
* 132008773: NADH-ubiquinone oxidoreductase chain 6-like [K03884; EC 7.1.1.2]
* ND6 (20466149): NADH dehydrogenase subunit 6 [K03884; EC 7.1.1.2]
* NDUFS1 (132013486): NADH-ubiquinone oxidoreductase 75 kDa subunit, mitochondrial [K03934; EC 7.1.1.2]
* NDUFS2 (132025757): NADH dehydrogenase [ubiquinone] iron-sulfur protein 2, mitochondrial [K03935; EC 7.1.1.2]
* 132008277: NADH dehydrogenase [ubiquinone] iron-sulfur protein 3, mitochondrial [K03936; EC 7.1.1.2]
* 132008523: NADH dehydrogenase [ubiquinone] iron-sulfur protein 3, mitochondrial [K03936; EC 7.1.1.2]
* NDUFS4 (132028302): NADH dehydrogenase (ubiquinone) Fe-S protein 4 [K03937]
* NDUFS5 (132001646): NADH dehydrogenase (ubiquinone) Fe-S protein 5 [K03938]
* NDUFS6 (132028187): NADH dehydrogenase (ubiquinone) Fe-S protein 6 [K03939]
* NDUFS7 (132010707): NADH dehydrogenase [ubiquinone] iron-sulfur protein 7, mitochondrial [K03940; EC 7.1.1.2]
* NDUFS8 (132017762): NADH dehydrogenase [ubiquinone] iron-sulfur protein 8, mitochondrial isoform X1 [K03941; EC 7.1.1.2]
* NDUFV1 (132017779): NADH dehydrogenase [ubiquinone] flavoprotein 1, mitochondrial [K03942; EC 7.1.1.2]
* NDUFV2 (132023481): NADH dehydrogenase [ubiquinone] flavoprotein 2, mitochondrial [K03943; EC 7.1.1.2]
* NDUFV3 (132012433): NADH dehydrogenase (ubiquinone) flavoprotein 3 [K03944]
* 132022144: NADH dehydrogenase [ubiquinone] 1 alpha subcomplex subunit 1-like [K03945]
* NDUFA2 (132028595): NADH dehydrogenase (ubiquinone) 1 alpha subcomplex subunit 2 [K03946]
* NDUFA3 (132005061): NADH dehydrogenase (ubiquinone) 1 alpha subcomplex subunit 3 [K03947]
* 132027946: NADH dehydrogenase (ubiquinone) 1 alpha subcomplex subunit 3 [K03947]
* 132013090: NADH dehydrogenase (ubiquinone) 1 alpha subcomplex subunit 4 [K03948]
* COXFA4 (132015062): NADH dehydrogenase (ubiquinone) 1 alpha subcomplex subunit 4 [K03948]
* COXFA4L2 (132019829): NADH dehydrogenase (ubiquinone) 1 alpha subcomplex subunit 4 [K03948]
* 132029216: NADH dehydrogenase (ubiquinone) 1 alpha subcomplex subunit 4 [K03948]
* NDUFA5 (132015749): NADH dehydrogenase (ubiquinone) 1 alpha subcomplex subunit 5 [K03949]
* NDUFA6 (132019163): NADH dehydrogenase (ubiquinone) 1 alpha subcomplex subunit 6 [K03950]
* NDUFA7 (132010885): NADH dehydrogenase (ubiquinone) 1 alpha subcomplex subunit 7 [K03951]
* NDUFA8 (132024452): NADH dehydrogenase (ubiquinone) 1 alpha subcomplex subunit 8 [K03952]
* NDUFA9 (132020399): NADH dehydrogenase (ubiquinone) 1 alpha subcomplex subunit 9 [K03953]
* NDUFA10 (132013701): NADH dehydrogenase (ubiquinone) 1 alpha subcomplex subunit 10 [K03954]
* 132017459: NADH dehydrogenase (ubiquinone) 1 alpha/beta subcomplex 1, acyl-carrier protein [K03955]
* NDUFAB1 (132026827): NADH dehydrogenase (ubiquinone) 1 alpha/beta subcomplex 1, acyl-carrier protein [K03955]
* NDUFA11 (132010849): NADH dehydrogenase (ubiquinone) 1 alpha subcomplex subunit 11 [K03956]
* 132009946: NADH dehydrogenase (ubiquinone) 1 beta subcomplex subunit 1 [K03957]
* NDUFB3 (132013446): NADH dehydrogenase (ubiquinone) 1 beta subcomplex subunit 3 [K03959]
* 132015243: NADH dehydrogenase (ubiquinone) 1 beta subcomplex subunit 3 [K03959]
* 132009600: NADH dehydrogenase [ubiquinone] 1 beta subcomplex subunit 4-like [K03960]
* NDUFB5 (132012028): NADH dehydrogenase (ubiquinone) 1 beta subcomplex subunit 5 [K03961]
* NDUFB6 (132024676): NADH dehydrogenase (ubiquinone) 1 beta subcomplex subunit 6 [K03962]
* NDUFB7 (132011089): NADH dehydrogenase (ubiquinone) 1 beta subcomplex subunit 7 [K03963]
* NDUFB8 (132016703): NADH dehydrogenase (ubiquinone) 1 beta subcomplex subunit 8 [K03964]
* NDUFB9 (132014291): NADH dehydrogenase (ubiquinone) 1 beta subcomplex subunit 9 [K03965]
* NDUFB10 (132027032): NADH dehydrogenase (ubiquinone) 1 beta subcomplex subunit 10 [K03966]
* NDUFC1 (132014760): NADH dehydrogenase (ubiquinone) 1 subunit C1 [K03967]
* NDUFC2 (132024750): NADH dehydrogenase (ubiquinone) 1 subunit C2 [K03968]
* CHRM1 (132019827): muscarinic acetylcholine receptor M1 [K04129]
* CHRM3 (132015171): muscarinic acetylcholine receptor M3 [K04131]
* CHRM5 (131998679): muscarinic acetylcholine receptor M5 [K04133]
* PPP3CC (131999012): serine/threonine-protein phosphatase 2B catalytic subunit gamma isoform isoform X1 [K04348; EC 3.1.3.16]
* PPP3CA (132001718): protein phosphatase 3 catalytic subunit alpha isoform X1 [K04348; EC 3.1.3.16]
* PPP3CB (132016503): serine/threonine-protein phosphatase 2B catalytic subunit beta isoform isoform X1 [K04348; EC 3.1.3.16]
* BRAF (132015636): serine/threonine-protein kinase B-raf [K04365; EC 2.7.11.1]
* RAF1 (132011570): RAF proto-oncogene serine/threonine-protein kinase isoform X1 [K04366; EC 2.7.11.1]
* MAP2K1 (131999543): dual specificity mitogen-activated protein kinase kinase 1 [K04368; EC 2.7.12.2]
* MAP2K2 (132010799): dual specificity mitogen-activated protein kinase kinase 2 isoform X1 [K04369; EC 2.7.12.2]
* 132008541: mitogen-activated protein kinase 1-like [K04371; EC 2.7.11.24]
* MAPK1 (132023779): mitogen-activated protein kinase 1 [K04371; EC 2.7.11.24]
* MAPK3 (132026755): mitogen-activated protein kinase 3 [K04371; EC 2.7.11.24]
* 132009003: cyclic AMP-dependent transcription factor ATF-4-like [K04374]
* ATF4 (132019205): cyclic AMP-dependent transcription factor ATF-4 [K04374]
* MAPT (132003666): microtubule-associated protein tau isoform X1 [K04380]
* IL1A (132022475): interleukin-1 alpha [K04383]
* AXIN2 (132004311): axin-2 isoform X1 [K04385]
* FAS (132016209): tumor necrosis factor receptor superfamily member 6 [K04390]
* CASP7 (132016790): caspase-7 [K04397; EC 3.4.22.60]
* CASP8 (132013450): caspase-8 isoform X1 [K04398; EC 3.4.22.61]
* CASP9 (132001514): caspase-9 isoform X1 [K04399; EC 3.4.22.62]
* MAP3K5 (132018185): mitogen-activated protein kinase kinase kinase 5 [K04426; EC 2.7.11.25]
* MAP2K7 (132010893): dual specificity mitogen-activated protein kinase kinase 7 isoform X1 [K04431; EC 2.7.12.2]
* MAPK10 (132001060): mitogen-activated protein kinase 10 isoform X1 [K04440; EC 2.7.11.24]
* MAPK8 (132016577): mitogen-activated protein kinase 8 isoform X1 [K04440; EC 2.7.11.24]
* MAPK9 (132027429): mitogen-activated protein kinase 9 isoform X1 [K04440; EC 2.7.11.24]
* DDIT3 (132019843): DNA damage-inducible transcript 3 protein [K04452]
* AKT1 (132000311): RAC-alpha serine/threonine-protein kinase [K04456; EC 2.7.11.1]
* AKT2 (132005674): RAC-beta serine/threonine-protein kinase isoform X1 [K04456; EC 2.7.11.1]
* AKT3 (132025379): RAC-gamma serine/threonine-protein kinase [K04456; EC 2.7.11.1]
* CHUK (132016695): inhibitor of nuclear factor kappa-B kinase subunit alpha isoform X1 [K04467; EC 2.7.11.10]
* PSEN1 (132000196): presenilin 1 [K04505; EC 3.4.23.-]
* IL1B (132022474): interleukin-1 beta [K04519]
* APP (132012327): amyloid beta A4 protein [K04520]
* BACE1 (132027802): beta-secretase 1 isoform X1 [K04521; EC 3.4.23.46]
* PSEN2 (132025399): presenilin 2 [K04522; EC 3.4.23.-]
* APOE (132005268): apolipoprotein E [K04524]
* INS (132016807): insulin isoform X1 [K04526]
* INSR (132010913): insulin receptor isoform X1 [K04527; EC 2.7.10.1]
* SNCA (132001422): alpha-synuclein [K04528]
* 132010037: alpha-synuclein [K04528]
* APBB1 (132023511): amyloid beta A4 precursor protein-binding family B member 1 [K04529]
* NAE1 (132006097): NEDD8-activating enzyme E1 regulatory subunit [K04532]
* LRP1 (132019826): prolow-density lipoprotein receptor-related protein 1 isoform X1 [K04550]
* GRM5 (132012077): metabotropic glutamate receptor 5 [K04604]
* GNAQ (132024788): guanine nucleotide-binding protein G(q) subunit alpha [K04634]
* BID (132019997): BH3-interacting domain death agonist [K04726]
* RELA (132018657): transcription factor p65 [K04735]
* 132028961: caspase 12 [K04741; EC 3.4.22.-]
* CHRNA7 (132029112): neuronal acetylcholine receptor subunit alpha-7 [K04809]
* CACNA1C (132019988): voltage-dependent L-type calcium channel subunit alpha-1C isoform X1 [K04850]
* CACNA1D (132011423): voltage-dependent L-type calcium channel subunit alpha-1D isoform X1 [K04851]
* CACNA1F (132007466): voltage-dependent L-type calcium channel subunit alpha-1F isoform X1 [K04853]
* CACNA1S (132026153): voltage-dependent L-type calcium channel subunit alpha-1S [K04857]
* ITPR1 (132011514): inositol 1,4,5-trisphosphate receptor type 1 [K04958]
* ITPR2 (132019550): inositol 1,4,5-trisphosphate receptor type 2 isoform X1 [K04959]
* ITPR3 (132017890): inositol 1,4,5-trisphosphate receptor type 3 isoform X1 [K04960]
* RYR3 (131999341): LOW QUALITY PROTEIN: ryanodine receptor 3 [K04963]
* GRIN1 (132024208): glutamate receptor ionotropic, NMDA 1 isoform X1 [K05208]
* GRIN2A (132026908): glutamate receptor ionotropic, NMDA 2A [K05209]
* GRIN2B (132020616): glutamate receptor ionotropic, NMDA 2B [K05210]
* GRIN2C (132004461): glutamate receptor ionotropic, NMDA 2C isoform X1 [K05211]
* GRIN2D (132005170): glutamate receptor ionotropic, NMDA 2D [K05212]
* IL6 (132015023): interleukin-6 [K05405]
* CSF1 (132001267): macrophage colony-stimulating factor 1 isoform X1 [K05453]
* ATP2A3 (132003946): sarcoplasmic/endoplasmic reticulum calcium ATPase 3 isoform X1 [K05853; EC 7.2.2.10]
* ATP2A2 (132023139): sarcoplasmic/endoplasmic reticulum calcium ATPase 2 [K05853; EC 7.2.2.10]
* ATP2A1 (132026779): sarcoplasmic/endoplasmic reticulum calcium ATPase 1 isoform X1 [K05853; EC 7.2.2.10]
* PLCB2 (131999626): 1-phosphatidylinositol 4,5-bisphosphate phosphodiesterase beta-2 isoform X1 [K05858; EC 3.1.4.11]
* PLCB3 (132019538): 1-phosphatidylinositol 4,5-bisphosphate phosphodiesterase beta-3 [K05858; EC 3.1.4.11]
* PLCB4 (132021732): 1-phosphatidylinositol 4,5-bisphosphate phosphodiesterase beta-4 isoform X1 [K05858; EC 3.1.4.11]
* PLCB1 (132021734): 1-phosphatidylinositol 4,5-bisphosphate phosphodiesterase beta-1 isoform X1 [K05858; EC 3.1.4.11]
* 131998822: voltage-dependent anion-selective channel protein 1-like [K05862]
* VDAC1 (132028515): voltage-dependent anion-selective channel protein 1 isoform X1 [K05862]
* SLC25A4 (132006375): ADP/ATP translocase 1 [K05863]
* SLC25A6 (132007616): ADP/ATP translocase 3 [K05863]
* SLC25A5 (132007730): ADP/ATP translocase 2 [K05863]
* SLC25A31 (132014518): ADP/ATP translocase 4 isoform X1 [K05863]
* PPID (132000764): peptidyl-prolyl cis-trans isomerase D isoform X1 [K05864; EC 5.2.1.8]
* 132002997: peptidyl-prolyl cis-trans isomerase D-like [K05864; EC 5.2.1.8]
* ADAM17 (132021122): disintegrin and metalloproteinase domain-containing protein 17 isoform X1 [K06059; EC 3.4.24.86]
* PSENEN (132004815): presenilin enhancer 2 [K06170]
* NCSTN (132025784): nicastrin [K06171]
* APH1B (131999504): gamma-secretase subunit APH-1 [K06172]
* APH1A (132001436): gamma-secretase subunit APH-1 [K06172]
* PPP3R2 (132025071): calcineurin subunit B type 2 [K06268]
* ADRM1 (132022463): 26S proteasome regulatory subunit N13 [K06691]
* PSMD9 (132023122): 26S proteasome regulatory subunit N4 [K06693]
* ADAM10 (131999240): disintegrin and metalloproteinase domain-containing protein 10 [K06704; EC 3.4.24.81]
* IRS2 (132002951): insulin receptor substrate 2 isoform X1 [K07187]
* MTOR (132001170): serine/threonine-protein kinase mTOR [K07203; EC 2.7.11.1]
* IKBKB (132006530): inhibitor of nuclear factor kappa-B kinase subunit beta isoform X1 [K07209; EC 2.7.11.10]
* IKBKG (132006829): NF-kappa-B essential modulator isoform X1 [K07210]
* 132004098: tubulin alpha chain-like [K07374]
* 132011699: tubulin alpha-1A chain-like [K07374]
* TUBA4A (132013574): tubulin alpha-4A chain [K07374]
* 132019643: tubulin alpha-1B chain [K07374]
* 132019645: tubulin alpha-1A chain [K07374]
* 132019646: tubulin alpha-1C chain [K07374]
* 132020002: tubulin alpha-8 chain [K07374]
* TUBAL3 (132020016): LOW QUALITY PROTEIN: tubulin alpha chain-like 3 [K07374]
* 132023410: tubulin alpha-3 chain [K07374]
* 132025617: tubulin alpha-8 chain [K07374]
* TUBB3 (132005089): tubulin beta-3 chain [K07375]
* TUBB4A (132009594): tubulin beta-4A chain [K07375]
* TUBB2A (132017566): tubulin beta-2A chain [K07375]
* 132017568: tubulin beta-2B chain [K07375]
* TUBB (132017758): tubulin beta chain [K07375]
* TUBB1 (132022831): tubulin beta-1 chain [K07375]
* TUBB6 (132023462): tubulin beta-6 chain [K07375]
* TUBB4B (132024197): tubulin beta-4B chain [K07375]
* BACE2 (132012411): beta-secretase 2 [K07747; EC 3.4.23.45]
* KRAS (132019561): GTPase KRas isoform X1 [K07827]
* NRAS (132001334): GTPase NRas [K07828]
* 132002077: LOW QUALITY PROTEIN: GTPase NRas-like [K07828]
* NOX1 (132006724): NADPH oxidase 1 [K08008]
* ULK2 (132004333): serine/threonine-protein kinase ULK2 isoform X1 [K08269; EC 2.7.11.1]
* PIK3R4 (132011783): phosphoinositide 3-kinase regulatory subunit 4 isoform X1 [K08333; EC 2.7.11.1]
* BECN1 (132004036): beclin-1 isoform X1 [K08334]
* BECN2 (132026320): beclin-2 [K08334]
* HSD17B10 (132007269): 3-hydroxyacyl-CoA dehydrogenase type-2 [K08683; EC 1.1.1.35, 1.1.1.178]
* 132013022: cytochrome c, testis-specific [K08738]
* 132015876: cytochrome c [K08738]
* ARAF (132007524): serine/threonine-protein kinase A-Raf isoform X1 [K08845; EC 2.7.11.1]
* ERN1 (132004343): serine/threonine-protein kinase/endoribonuclease IRE1 isoform X1 [K08852; EC 2.7.11.1, 3.1.26.-]
* EIF2AK3 (132021375): eukaryotic translation initiation factor 2-alpha kinase 3 [K08860; EC 2.7.11.1]
* CSNK1A1 (132028314): casein kinase I isoform X1 [K08957; EC 2.7.11.1]
* CSNK1E (132019226): casein kinase I isoform X1 [K08960; EC 2.7.11.1]
* XBP1 (132023300): LOW QUALITY PROTEIN: X-box-binding protein 1 [K09027]
* ATF6 (132025748): cyclic AMP-dependent transcription factor ATF-6 alpha [K09054]
* PPIF (132016544): peptidyl-prolyl cis-trans isomerase F, mitochondrial isoform X1 [K09565; EC 5.2.1.8]
* KIF5C (132013898): kinesin heavy chain [K10396; EC 5.6.1.3]
* KIF5A (132019844): kinesin heavy chain [K10396; EC 5.6.1.3]
* KIF5B (132020192): kinesin-1 heavy chain [K10396; EC 5.6.1.3]
* KLC1 (132000292): kinesin light chain 1 isoform X1 [K10407]
* KLC3 (132006139): kinesin light chain 3 isoform X1 [K10407]
* KLC4 (132018042): kinesin light chain 4 isoform X1 [K10407]
* KLC2 (132018293): kinesin light chain 2 isoform X1 [K10407]
* SEM1 (132015074): 26 proteasome complex subunit DSS1 [K10881]
* NDUFB11 (132007595): NADH dehydrogenase (ubiquinone) 1 beta subcomplex subunit 11 [K11351]
* NDUFA12 (132019357): NADH dehydrogenase (ubiquinone) 1 alpha subcomplex subunit 12 [K11352]
* NDUFA13 (132011225): NADH dehydrogenase (ubiquinone) 1 alpha subcomplex subunit 13 [K11353]
* CDK5R1 (132003575): cyclin-dependent kinase 5 activator 1 [K11716]
* PTGS2 (132025471): prostaglandin G/H synthase 2 [K11987; EC 1.14.99.1]
* NOS1 (132023203): nitric oxide synthase 1 isoform X1 [K13240; EC 1.14.13.39]
* NOS2 (132003357): nitric oxide synthase, inducible isoform X1 [K13241; EC 1.14.13.39]
* SLC39A2 (132008634): solute carrier family 39 (zinc transporter), member 1/2/3 [K14709]
* SLC39A3 (132010752): solute carrier family 39 (zinc transporter), member 1/2/3 [K14709]
* SLC39A1 (132025949): solute carrier family 39 (zinc transporter), member 1/2/3 [K14709]
* SLC39A4 (132014400): solute carrier family 39 (zinc transporter), member 4 [K14710]
* SLC39A5 (132019799): solute carrier family 39 (zinc transporter), member 5 [K14711]
* SLC39A6 (132023578): solute carrier family 39 (zinc transporter), member 6 [K14712]
* SLC39A7 (132017869): solute carrier family 39 (zinc transporter), member 7 [K14713]
* SLC39A8 (132001740): solute carrier family 39 (zinc transporter), member 8 [K14714]
* SLC39A9 (132000067): solute carrier family 39 (zinc transporter), member 9 [K14715]
* SLC39A10 (132013406): solute carrier family 39 (zinc transporter), member 10 [K14716]
* SLC39A11 (132004369): solute carrier family 39 (zinc transporter), member 11 [K14717]
* SLC39A14 (131999000): solute carrier family 39 (zinc transporter), member 14 [K14720]
* VDAC2 (132016531): LOW QUALITY PROTEIN: voltage-dependent anion-selective channel protein 2 [K15040]
* VDAC3 (132006612): voltage-dependent anion-selective channel protein 3 isoform X1 [K15041]
* 132017710: voltage-dependent anion-selective channel protein 3-like [K15041]
* IRS1 (132013605): insulin receptor substrate 1 [K16172]
* EIF2AK2 (132021273): interferon-induced, double-stranded RNA-activated protein kinase isoform X1 [K16195; EC 2.7.11.1]
* 132026555: insulin receptor substrate 3 [K17445]
* IRS4 (132007037): insulin receptor substrate 4 [K17446]
* RB1CC1 (132014012): RB1-inducible coiled-coil protein 1 isoform X1 [K17589]
* ATG14 (131999970): beclin 1-associated autophagy-related key regulator [K17889]
* ATG2B (132000242): autophagy-related protein 2 [K17906]
* ATG2A (132019196): autophagy-related protein 2 [K17906]
* WIPI1 (132004564): autophagy-related protein 18 [K17908]
* WIPI2 (132026457): autophagy-related protein 18 [K17908]
* AGER (132017838): receptor for advanced glycosylation end products [K19722]
* ATG101 (132019698): autophagy-related protein 101 [K19730]
* RTN4 (132021547): reticulon-4 isoform X1 [K20720]
* RTN3 (132019722): reticulon-3 isoform X1 [K20723]
* MCU (132016478): calcium uniporter protein, mitochondrial isoform X1 [K20858]
* NRBF2 (132016263): nuclear receptor-binding factor 2 [K21246]
* ULK1 (132023055): serine/threonine-protein kinase ULK1 isoform X1 [K21357; EC 2.7.11.1]
* SLC11A2 (132019676): natural resistance-associated macrophage protein 2 [K21398]
* CYBB (132006792): NADPH oxidase 2 [K21421; EC 1.-.-.-]
* NOX4 (132025342): NADPH oxidase 4 [K21423; EC 1.6.3.-]
